GMP biosynthesis via salvage pathway in Zavarzinia aquatilis

Class: Purine metabolism. Proteins placed by automatic annotation (unreviewed entries).

Sub-pathway: GMP from guanine
Step 1 of 1: hypoxanthine phosphoribosyltransferase (EC 2.4.2.8); xanthine phosphoribosyltransferase (EC 2.4.2.22). Genes: gpt (DKG74_16895, A0A317DXR6)
  IMP + diphosphate = hypoxanthine + 5-phospho-alpha-D-ribose 1-diphosphate [RHEA:17973]
  GMP + diphosphate = guanine + 5-phospho-alpha-D-ribose 1-diphosphate [RHEA:25424]
  XMP + diphosphate = xanthine + 5-phospho-alpha-D-ribose 1-diphosphate [RHEA:10800]
